# Pinene, camphor and geraniol degradation - Nocardiopsis dassonvillei
KEGG pathway nda00907
Organism: Nocardiopsis dassonvillei (Prokaryotes > Bacteria > Actinomycetota > Nocardiopsis)
Derived from the reference map by orthology, which does not show that the pathway is active here.
Class: Metabolism > Metabolism of terpenoids and polyketides

Reactions
* 3-Hydroxy-3-(4-methylpent-3-en-1-yl)glutaryl-CoA => 7-Methyl-3-oxo-6-octenoyl-CoA. 3-Hydroxy-3-(4-methylpent-3-en-1-yl)glutaryl-CoA <=> 7-Methyl-3-oxo-6-octenoyl-CoA + Acetate (R08090, EC 4.1.3.4). Catalysed by hydroxymethylglutaryl-CoA lyase: Ndas_0968.
* 7-Methyl-3-oxo-6-octenoyl-CoA => 5-Methylhex-4-enoyl-CoA. 7-Methyl-3-oxo-6-octenoyl-CoA + CoA <=> 5-Methylhex-4-enoyl-CoA + Acetyl-CoA (R08091, EC 2.3.1.16). Catalysed by acetyl-CoA acyltransferase: Ndas_2836, Ndas_4162.
* (2E)-5-Methylhexa-2,4-dienoyl-CoA => 3-Hydroxy-5-methylhex-4-enoyl-CoA. (2E)-5-Methylhexa-2,4-dienoyl-CoA + H2O <=> 3-Hydroxy-5-methylhex-4-enoyl-CoA (R08093, EC 4.2.1.17). Catalysed by enoyl-CoA hydratase: Ndas_0254.
* 5-Methyl-3-oxo-4-hexenoyl-CoA => 3-Methylcrotonyl-CoA. 5-Methyl-3-oxo-4-hexenoyl-CoA + CoA <=> 3-Methylcrotonyl-CoA + Acetyl-CoA (R08095, EC 2.3.1.16). Catalysed by acetyl-CoA acyltransferase: Ndas_2836, Ndas_4162.
* cis-2-Methyl-5-isopropylhexa-2,5-dienoyl-CoA => 3-Hydroxy-2,6-dimethyl-5-methylene-heptanoyl-CoA. cis-2-Methyl-5-isopropylhexa-2,5-dienoyl-CoA + H2O <=> 3-Hydroxy-2,6-dimethyl-5-methylene-heptanoyl-CoA (R06411, EC 4.2.1.17). Catalysed by enoyl-CoA hydratase: Ndas_0254.
* trans-2-Methyl-5-isopropylhexa-2,5-dienoyl-CoA => 3-Hydroxy-2,6-dimethyl-5-methylene-heptanoyl-CoA. trans-2-Methyl-5-isopropylhexa-2,5-dienoyl-CoA + H2O <=> 3-Hydroxy-2,6-dimethyl-5-methylene-heptanoyl-CoA (R06412, EC 4.2.1.17). Catalysed by enoyl-CoA hydratase: Ndas_0254.
